# Polyamine metabolism > spermidine biosynthesis > spermine synthase

Organism: Dioscorea dumetorum
Source: MapMan bin assignment (PLAZA 5.0)

Genes assigned to this bin (1):
- DDU314G0348

Identifier: 8.2.3
Parent bin: Polyamine metabolism > spermidine biosynthesis
